Clusters of the STRING functional association network
Organism: Eremothecium gossypii ATCC 10895
Each line gives the genes, then the name.

AGOS_AGL078W, AGOS_AFR420W, AGOS_AFL054C, AGOS_AER023C, AGOS_AEL172W, AGOS_ADR151W, AGOS_ADR053W, AGOS_ADL234C, ASA1, AGOS_ABR214C, AGOS_ABL075W, AGOS_AAR090W, AGOS_AAL009C -> TOR complex, and TTT complex
AGOS_AFR420W, AGOS_AER023C, AGOS_ADR151W, AGOS_ABR214C, AGOS_AAL009C -> TORC2 complex
SPC1, AGOS_AER112C, SEC11, AGOS_ABR224W, AGOS_ABR086W -> Signal peptidase complex
AGOS_AGR155C, AGOS_AGL246W, AGOS_AGL285C, ATG22, AGOS_AFL231C, AGOS_AER380C, AGOS_AEL136C, AGC1, AGOS_ADL205C, AGOS_ACR101C, AGOS_ACR066C, AGOS_ACR051C, AGOS_ACR109W, AGOS_AAR010W -> Mixed, incl. L-tyrosine transmembrane transporter activity, and Cbf1-Met4-Met28 complex
AGOS_AGL246W, AGOS_AEL136C, AGOS_ACR101C, AGOS_ACR066C, AGOS_AAR010W -> Mixed, incl. Ras family, and GRIP domain
AGOS_AGL285C, ATG22, AGOS_AER380C, AGC1, AGOS_ACR051C -> Amino acid transmembrane export from vacuole, and L-glutamate import
AGOS_AGR366W, AGOS_AGR251C, AGOS_AGR175C, AGOS_AGR154C, AGOS_AGR059C, BUD4, AGOS_AFR696C, AGOS_AFR571W, AGOS_AFR513C, AGOS_AFR436C, AGOS_AFR257W, AGOS_AFR111C, AGOS_AFR069C, AGOS_AFR027C, AGOS_AFR014C, AGOS_AFL049C, MATT_ASHGO, AGOS_AER445C, AGOS_AER417W, AGOS_AER369C, AGOS_AER314W, AGOS_AER238C, HEK2, AGOS_AER088C, AGOS_AEL080C, AGOS_AEL169W, SHE2, AGOS_ADR415C, AGOS_ADR391W, AGOS_ADR249W, AGOS_ADL331C, AGOS_ACL193C, AGOS_ABR098C, AGOS_ABR048W, AGOS_ABL034W, AGOS_ABL159W, AGOS_AAR050C, SHE3, AGOS_AAR026W, AGOS_AAR007W, AGOS_AAR001C, AGOS_AAL047C, AGOS_AAL090C, BUD3 -> Mixed, incl. Septin ring, and RNA polymerase II cis-regulatory region sequence-specific DNA binding
AGOS_AGR366W, AGOS_AGR059C, AGOS_AFR513C, AGOS_AFR257W, AGOS_AFR069C, AGOS_AFR014C, AGOS_AFL049C, MATT_ASHGO, AGOS_AER369C, AGOS_AER314W, HEK2, AGOS_AER088C, AGOS_AEL080C, AGOS_AEL169W, SHE2, AGOS_ADR415C, AGOS_ADR391W, AGOS_ADR249W, AGOS_ADL331C, AGOS_ABR098C, AGOS_ABR048W, AGOS_AAR050C, SHE3, AGOS_AAR026W, AGOS_AAR007W -> Mixed, incl. RNA polymerase II cis-regulatory region sequence-specific DNA binding, and Zinc finger, GATA-type
AGOS_AGR366W, AGOS_AFR513C, AGOS_AFR257W, AGOS_AFR069C, AGOS_AFR014C, AGOS_AFL049C, MATT_ASHGO, AGOS_AER369C, AGOS_AER314W, AGOS_AEL169W, AGOS_ADR415C, AGOS_ADR391W, AGOS_ADR249W, AGOS_ADL331C, AGOS_ABR098C, AGOS_AAR050C, AGOS_AAR026W, AGOS_AAR007W -> Mixed, incl. CCAAT-binding factor complex, and Zinc finger binding to DNA consensus sequence [AT]GATA[AG]
AGOS_AFL049C, AGOS_AER369C, AGOS_AER314W, AGOS_AEL169W, AGOS_ADR415C, AGOS_ABR098C, AGOS_AAR050C -> Mixed, incl. Fork head domain conserved site1, and Homeobox
AGOS_AFR513C, AGOS_AFR257W, AGOS_AFR069C, AGOS_AFR014C, AGOS_ADR391W -> CCAAT-binding factor complex, and Transcription factor GATA
AGOS_AGR251C, AGOS_AGR175C, AGOS_AGR154C, BUD4, AGOS_AFR696C, AGOS_AFR571W, AGOS_AFR436C, AGOS_AFR111C, AGOS_AFR027C, AGOS_AER445C, AGOS_AER417W, AGOS_AER238C, AGOS_ACL193C, AGOS_ABL034W, AGOS_ABL159W, AGOS_AAR001C, AGOS_AAL047C, AGOS_AAL090C, BUD3 -> Septin, and Axial cellular bud site selection
AGOS_AGL132C, EPL1, SWC4, AGOS_AFR221C, AGOS_AFR063W, YAF9, EAF1, EAF5, YNG2, EAF6, ESA1, AGOS_ACR098C -> H4 histone acetyltransferase complex
AGOS_AGR175C, AGOS_AFR696C, AGOS_AFR571W, AGOS_AFR436C, AGOS_AFR111C, AGOS_AER445C, AGOS_AER238C, AGOS_ABL034W, AGOS_ABL159W, AGOS_AAR001C -> Septin
AGOS_AFR436C, AGOS_AFR111C, AGOS_AER238C, AGOS_ABL159W, AGOS_AAR001C -> Septin
AGOS_AGR251C, BUD4, AGOS_AER417W, AGOS_ACL193C, BUD3 -> Axial cellular bud site selection
EPL1, SWC4, AGOS_AFR063W, YAF9, EAF6 -> H4 histone acetyltransferase complex
AGOS_AGR375W, RPS28A, RPS6, AGOS_AGL030W, AGOS_AGL128W, RPL32, AGOS_AGL288W, RPL43, RPS22A, AGOS_AFR569W, AGOS_AFR501C, RPL30, RPL24, AGOS_AFR413C, AGOS_AFR330C, AGOS_AFR214C, AGOS_AFR194W, AGOS_AFL035C, RPL7, AGOS_AFL163C, AGOS_AER367C, AGOS_AER319W, AGOS_AER315C, AGOS_AER179C, RPS1, RPL31, RPS29, AGOS_AEL137W, AGOS_AEL152W, AGOS_AEL254W, AGOS_AEL255W, RPL11, AGOS_AEL343C, AGOS_ADR412C, RPS16, AGOS_ADR257C, RPL3, AGOS_ADL078C, AGOS_ADL125C, RPL2, AGOS_ADL157C, AGOS_ADL158C, AGOS_ADL166W, AGOS_ADL290W, AGOS_ADL391C, RPS21, AGOS_ACR120C, AGOS_ACR065C, AGOS_ACL043W, AGOS_ACL070C, AGOS_ACL076W, RPS0, AGOS_ACL184C, AGOS_ABR171W, RPS25, AGOS_ABR005C, AGOS_ABL138W, AGOS_AAR191C, AGOS_AAR177W, AGOS_AAR108C -> Formation of a pool of free 40S subunits
AGOS_AGR375W, RPS28A, RPS6, AGOS_AGL128W, RPL32, RPL43, AGOS_AFR569W, AGOS_AFR501C, RPL30, AGOS_AFR330C, AGOS_AFR214C, AGOS_AFR194W, AGOS_AFL035C, RPL7, AGOS_AFL163C, AGOS_AER367C, AGOS_AER319W, AGOS_AER315C, AGOS_AER179C, RPS1, RPL31, RPS29, AGOS_AEL137W, AGOS_AEL152W, AGOS_AEL254W, AGOS_AEL255W, RPL11, AGOS_AEL343C, AGOS_ADR412C, AGOS_ADR257C, RPL3, AGOS_ADL078C, AGOS_ADL125C, RPL2, AGOS_ADL157C, AGOS_ADL158C, AGOS_ADL166W, AGOS_ADL290W, RPS21, AGOS_ACR120C, AGOS_ACL043W, AGOS_ACL070C, AGOS_ACL076W, RPS0, AGOS_ACL184C, AGOS_ABR171W, RPS25, AGOS_ABR005C, AGOS_ABL138W, AGOS_AAR191C, AGOS_AAR108C -> Formation of a pool of free 40S subunits
AGOS_AGR375W, RPS28A, RPS6, AGOS_AGL128W, RPL32, AGOS_AFR569W, AGOS_AFR501C, RPL30, AGOS_AFR330C, AGOS_AFR214C, AGOS_AFR194W, AGOS_AFL035C, RPL7, AGOS_AER367C, AGOS_AER315C, AGOS_AER179C, RPS1, RPL31, RPS29, AGOS_AEL137W, AGOS_AEL152W, AGOS_AEL254W, AGOS_AEL255W, RPL11, AGOS_AEL343C, AGOS_ADR412C, AGOS_ADR257C, RPL3, AGOS_ADL078C, AGOS_ADL125C, AGOS_ADL158C, AGOS_ADL166W, AGOS_ADL290W, RPS21, AGOS_ACL043W, AGOS_ACL070C, AGOS_ACL076W, RPS0, AGOS_ABR171W, RPS25, AGOS_ABR005C, AGOS_ABL138W, AGOS_AAR191C, AGOS_AAR108C -> Formation of a pool of free 40S subunits
AGOS_AGR375W, RPS28A, RPS6, AGOS_AGL128W, RPL32, AGOS_AFR501C, RPL30, AGOS_AFR214C, AGOS_AFR194W, RPL7, AGOS_AER367C, AGOS_AER315C, AGOS_AER179C, RPS1, RPL31, RPS29, AGOS_AEL137W, AGOS_AEL152W, AGOS_AEL254W, AGOS_AEL255W, AGOS_AEL343C, AGOS_ADR412C, AGOS_ADR257C, RPL3, AGOS_ADL166W, AGOS_ADL290W, RPS21, AGOS_ACL043W, AGOS_ACL070C, AGOS_ACL076W, RPS0, AGOS_ABR005C, AGOS_ABL138W, AGOS_AAR108C -> Formation of a pool of free 40S subunits
AGOS_AGL128W, RPL32, AGOS_AFR501C, RPL30, AGOS_AFR214C, RPL7, AGOS_AER367C, AGOS_AER315C, RPS1, RPL31, AGOS_AEL137W, AGOS_AEL254W, AGOS_ADR412C, AGOS_ADR257C, RPL3, AGOS_ADL166W, AGOS_ADL290W, AGOS_ACL043W -> Cytosolic large ribosomal subunit, and Josephin domain DUBs
AGOS_AGR375W, RPS28A, RPS6, AGOS_AFR194W, AGOS_AER179C, RPS29, AGOS_AEL152W, AGOS_AEL255W, AGOS_AEL343C, RPS21, AGOS_ACL070C, AGOS_ACL076W, RPS0, AGOS_ABR005C, AGOS_ABL138W, AGOS_AAR108C -> Cytosolic small ribosomal subunit, and Ribosomal protein L7Ae conserved site
AGOS_AFR569W, AGOS_AFR330C, AGOS_AFL035C, RPL11, AGOS_ADL078C, AGOS_ADL125C, AGOS_ADL158C, AGOS_ABR171W, RPS25, AGOS_AAR191C -> Cytosolic ribosome
RPL43, AGOS_AFL163C, AGOS_AER319W, RPL2, AGOS_ADL157C, AGOS_ACR120C, AGOS_ACL184C -> Mixed, incl. Ribosomal protein L2, domain 2, and Ribosomal protein L37ae/L37e
AGOS_AGL030W, AGOS_AGL288W, RPS22A, RPL24, AGOS_AFR413C, RPS16, AGOS_ADL391C, AGOS_ACR065C, AGOS_AAR177W -> Cytosolic small ribosomal subunit, and Ribosomal protein L14P
TEF, AGOS_AGL257W, AGOS_AFR003C, AGOS_ADR147C, AGOS_ABR075C -> Eukaryotic Translation Elongation
AGOS_AFL108C, AGOS_AEL263C, AGOS_ADR207C, AGOS_ACR236W, AGOS_ACR193C -> NuA3 histone acetyltransferase complex
NIP1, SUI1A, AGOS_AER400C, AGOS_AER275C, PRT1, TIF34, TIF35, HCR1, AGOS_ABR041C, TIF32 -> Eukaryotic 43S preinitiation complex
NIP1, PRT1, TIF34, TIF35, HCR1 -> Eukaryotic translation initiation factor 3 complex
AGOS_AFL103C, AGOS_AFL153W, SEC65, AGOS_ADR277C, AGOS_ABL025C, AGOS_AAR041W -> Signal recognition particle
AGOS_AGR361W, AGOS_AGR193C, AGOS_AGR081C, AGOS_AGR080W, RSM10, AGOS_AGL013W, AGOS_AGL140C, AGOS_AGL222W, AGOS_AFR635C, AGOS_AFR618C, AGOS_AFR463C, AGOS_AFR450C, AGOS_AFR405W, AGOS_AFR403W, AGOS_AFL057W, AGOS_AFR091W, AGOS_AFL089C, AGOS_AFL106C, AGOS_AFL156W, AGOS_AFL162C, AGOS_AER316C, AGOS_AER207C, AGOS_AER197W, AGOS_AER262C, MRPL4, MRPS9, AGOS_AEL034W, AGOS_AEL078C, AGOS_AEL097C, AGOS_AEL119W, AGOS_AEL162W, AGOS_AEL167C, AGOS_AEL116C, AGOS_AEL206C, MRPL51, AGOS_ADR223C, AGOS_ADR188C, AGOS_ADL117W, AGOS_ADL129W, AGOS_ADL130W, AGOS_ADL167W, AGOS_ADL304W, AGOS_ADL375W, AGOS_ACR104C, AGOS_ABR148W, AGOS_ABR065W, AGOS_ABR010C, AGOS_ABR003W, AGOS_ABL111C, AGOS_ABL136C, AGOS_ABL144C, AGOS_AAR143W, AGOS_AAR128W, AGOS_AAR067W, AGOS_AAR027W, AGOS_AAR002W, MRPL2, RRF1, MRP2 -> Organellar ribosome
AGOS_AGR081C, AGOS_AGR080W, RSM10, AGOS_AGL013W, AGOS_AGL140C, AGOS_AGL222W, AGOS_AFR635C, AGOS_AFR618C, AGOS_AFR463C, AGOS_AFR450C, AGOS_AFR405W, AGOS_AFR403W, AGOS_AFL057W, AGOS_AFL089C, AGOS_AFL106C, AGOS_AFL156W, AGOS_AFL162C, AGOS_AER316C, AGOS_AER262C, MRPL4, MRPS9, AGOS_AEL078C, AGOS_AEL097C, AGOS_AEL119W, AGOS_AEL162W, AGOS_AEL116C, MRPL51, AGOS_ADR188C, AGOS_ADL117W, AGOS_ADL129W, AGOS_ADL130W, AGOS_ADL167W, AGOS_ADL304W, AGOS_ACR104C, AGOS_ABR148W, AGOS_ABR065W, AGOS_ABR010C, AGOS_ABR003W, AGOS_ABL111C, AGOS_ABL136C, AGOS_ABL144C, AGOS_AAR143W, AGOS_AAR128W, AGOS_AAR067W, AGOS_AAR027W, AGOS_AAR002W, MRPL2, RRF1, MRP2 -> Organellar ribosome
AGOS_AGL013W, AGOS_AFR403W, AGOS_AFL057W, AGOS_AFL089C, AGOS_AFL156W, AGOS_AFL162C, AGOS_AER316C, AGOS_AEL078C, AGOS_AEL162W, AGOS_ADR188C, AGOS_ADL129W, AGOS_ADL130W, AGOS_ADL304W, AGOS_ACR104C, AGOS_ABL111C, AGOS_ABL136C, AGOS_AAR143W, AGOS_AAR128W, AGOS_AAR067W, AGOS_AAR002W, MRPL2 -> Organellar large ribosomal subunit, and Ribosomal protein S17
AGOS_AGL013W, AGOS_AFL057W, AGOS_AFL089C, AGOS_AFL162C, AGOS_AEL162W, AGOS_ADR188C, AGOS_ACR104C, AGOS_AAR143W, AGOS_AAR067W, AGOS_AAR002W, MRPL2 -> Organellar large ribosomal subunit, and Mitochondrial translational elongation
AGOS_AGL013W, AGOS_AFL057W, AGOS_AEL162W, AGOS_ACR104C, AGOS_AAR143W, AGOS_AAR002W -> Mixed, incl. Mitochondrial translational elongation, and 5S rRNA binding
AGOS_AFL089C, AGOS_AFL162C, AGOS_ADR188C, AGOS_AAR067W, MRPL2 -> Organellar large ribosomal subunit
AGOS_AFR403W, AGOS_AFL156W, AGOS_AER316C, AGOS_AEL078C, AGOS_ADL129W, AGOS_ADL130W, AGOS_ADL304W, AGOS_ABL111C, AGOS_ABL136C, AGOS_AAR128W -> Organellar large ribosomal subunit
AGOS_AFR403W, AGOS_AER316C, AGOS_AEL078C, AGOS_ABL136C, AGOS_AAR128W -> Mixed, incl. Ribosomal protein L2, and Ribosomal protein L15
AGOS_AGR395W, AGOS_AGL075C, AGOS_AGL099C, AGOS_AGL177C, AGOS_AFR623W, AGOS_AFR384W, AGOS_AFR172C, AGOS_AFR077W, AGOS_AFL052C, YFAS1_ASHGO, AGOS_AER077W, ERF4, AGOS_AEL344W, EAF3, AGOS_ADL200C, AGOS_ADL244W, AGOS_ADL263W, AGOS_ADL265W, AGOS_ADL322C, AGOS_ADL339W, AGOS_ADL313W, AGOS_ACR183C, AGOS_ACR116W, AGOS_ACL004W -> Protein deacylation, and Zinc finger, PHD-type, conserved site
